A KEGG organism pathway
Organism: Gracilibacillus salinarum (Prokaryotes > Bacteria > Bacilli > Gracilibacillus)
Genes are placed on KEGG's reference pathway by orthology. The organism may not use every step.

Reaction sequence 1:
1) Pyruvate => (S)-2-Acetolactate. (S)-2-Acetolactate + CO2 <=> 2 Pyruvate (R00226, EC 2.2.1.6). Catalysed by acetolactate synthase I/II/III large subunit: MUN87_17600, ilvB (MUN87_00455); acetolactate synthase I/III small subunit: ilvN (MUN87_00450).
2) (S)-2-Acetolactate <=> 3-Hydroxy-3-methyl-2-oxobutanoic acid (R05071, EC 1.1.1.86). Catalysed by ketol-acid reductoisomerase: ilvC (MUN87_00445).
3) 3-Hydroxy-3-methyl-2-oxobutanoic acid <=> (R)-2,3-Dihydroxy-3-methylbutanoate. (R)-2,3-Dihydroxy-3-methylbutanoate + NADP+ <=> 3-Hydroxy-3-methyl-2-oxobutanoic acid + NADPH + H+ (R04440, EC 1.1.1.86). Catalysed by ketol-acid reductoisomerase: ilvC.
  Alternative to steps 2-3: (S)-2-Acetolactate => (R)-2,3-Dihydroxy-3-methylbutanoate. (R)-2,3-Dihydroxy-3-methylbutanoate + NADP+ <=> (S)-2-Acetolactate + NADPH + H+ (R04439, EC 1.1.1.86). Catalysed by ketol-acid reductoisomerase: ilvC.
4) (R)-2,3-Dihydroxy-3-methylbutanoate => 3-Methyl-2-oxobutanoic acid. (R)-2,3-Dihydroxy-3-methylbutanoate <=> 3-Methyl-2-oxobutanoic acid + H2O (R04441, EC 4.2.1.9). Catalysed by dihydroxy-acid dehydratase: ilvD (MUN87_15220), ilvD (MUN87_16040).
5) 3-Methyl-2-oxobutanoic acid => L-Valine. L-Valine + 2-Oxoglutarate <=> 3-Methyl-2-oxobutanoic acid + L-Glutamate (R01214, EC 2.6.1.42). Catalysed by branched-chain amino acid aminotransferase: MUN87_02220.
6) New starting compound: 2-Oxobutanoate => (S)-2-Aceto-2-hydroxybutanoate. Pyruvate + 2-Oxobutanoate <=> (S)-2-Aceto-2-hydroxybutanoate + CO2 (R08648, EC 2.2.1.6). Catalysed by acetolactate synthase I/II/III large subunit: MUN87_17600, ilvB; acetolactate synthase I/III small subunit: ilvN.
7) (S)-2-Aceto-2-hydroxybutanoate <=> (R)-3-Hydroxy-3-methyl-2-oxopentanoate (R05069, EC 1.1.1.86). Catalysed by ketol-acid reductoisomerase: ilvC.
8) (R)-3-Hydroxy-3-methyl-2-oxopentanoate <=> (R)-2,3-Dihydroxy-3-methylpentanoate. (R)-2,3-Dihydroxy-3-methylpentanoate + NADP+ <=> (R)-3-Hydroxy-3-methyl-2-oxopentanoate + NADPH + H+ (R05068, EC 1.1.1.86). Catalysed by ketol-acid reductoisomerase: ilvC.
9) (R)-2,3-Dihydroxy-3-methylpentanoate => (S)-3-Methyl-2-oxopentanoic acid. (R)-2,3-Dihydroxy-3-methylpentanoate <=> (S)-3-Methyl-2-oxopentanoic acid + H2O (R05070, EC 4.2.1.9). Catalysed by dihydroxy-acid dehydratase: ilvD.
10) (S)-3-Methyl-2-oxopentanoic acid => L-Isoleucine. L-Isoleucine + 2-Oxoglutarate <=> (S)-3-Methyl-2-oxopentanoic acid + L-Glutamate (R02199, EC 2.6.1.42). Catalysed by branched-chain amino acid aminotransferase: MUN87_02220.

Reaction sequence 2:
1) 3-Methyl-2-oxobutanoic acid + Acetyl-CoA => alpha-Isopropylmalate. alpha-Isopropylmalate + CoA <=> Acetyl-CoA + 3-Methyl-2-oxobutanoic acid + H2O (R01213, EC 2.3.3.13). Catalysed by 2-isopropylmalate synthase: MUN87_00440.
2) alpha-Isopropylmalate <=> (2R,3S)-3-Isopropylmalate. alpha-Isopropylmalate <=> 2-Isopropylmaleate + H2O (R03968, EC 4.2.1.33). Catalysed by 3-isopropylmalate/(R)-2-methylmalate dehydratase large subunit: leuC (MUN87_00430); 3-isopropylmalate/(R)-2-methylmalate dehydratase small subunit: leuD (MUN87_00425). Then: (2R,3S)-3-Isopropylmalate <=> 2-Isopropylmaleate + H2O (R04001, EC 4.2.1.33). Catalysed by 3-isopropylmalate/(R)-2-methylmalate dehydratase large subunit: leuC; 3-isopropylmalate/(R)-2-methylmalate dehydratase small subunit: leuD.
3) (2R,3S)-3-Isopropylmalate => 4-Methyl-2-oxopentanoate. (2R,3S)-3-Isopropylmalate + NAD+ <=> (2S)-2-Isopropyl-3-oxosuccinate + NADH + H+ (R04426, EC 1.1.1.85). Catalysed by 3-isopropylmalate dehydrogenase: leuB (MUN87_00435). Then: 4-Methyl-2-oxopentanoate + CO2 <=> (2S)-2-Isopropyl-3-oxosuccinate (R01652). Non-enzymatic.

Reaction sequence 3 (genes listed for only part of it):
1) Pyruvate => (R)-2-Methylmalate. Reaction R07399. No gene is listed for this step.
2) (R)-2-Methylmalate => 2-Methylmaleate. (R)-2-Methylmalate <=> 2-Methylmaleate + H2O (R03896, EC 4.2.1.35). Catalysed by 3-isopropylmalate/(R)-2-methylmalate dehydratase large subunit: leuC; 3-isopropylmalate/(R)-2-methylmalate dehydratase small subunit: leuD.
3) 2-Methylmaleate => D-erythro-3-Methylmalate. 2-Methylmaleate + H2O <=> D-erythro-3-Methylmalate (R03898, EC 4.2.1.35). Catalysed by 3-isopropylmalate/(R)-2-methylmalate dehydratase large subunit: leuC; 3-isopropylmalate/(R)-2-methylmalate dehydratase small subunit: leuD.
4) D-erythro-3-Methylmalate => 2-Oxobutanoate. 2-Oxobutanoate + CO2 + NADH + H+ <=> D-erythro-3-Methylmalate + NAD+ (R00994, EC 1.1.1.85). Catalysed by 3-isopropylmalate dehydrogenase: leuB.

Further reactions:
  L-Threonine => 2-Oxobutanoate. L-Threonine <=> 2-Oxobutanoate + Ammonia (R00996, EC 4.3.1.19). Catalysed by threonine dehydratase: ilvA (MUN87_02255).
  3-Methyl-2-oxobutanoic acid => L-Valine. L-Valine + H2O + NAD+ <=> 3-Methyl-2-oxobutanoic acid + Ammonia + NADH + H+ (R01434, EC 1.4.1.9). Catalysed by leucine dehydrogenase: bcd (MUN87_16815).
  (S)-3-Methyl-2-oxopentanoic acid => L-Isoleucine. L-Isoleucine + NAD+ + H2O <=> (S)-3-Methyl-2-oxopentanoic acid + Ammonia + NADH + H+ (R02196, EC 1.4.1.9). Catalysed by leucine dehydrogenase: bcd.
  L-Leucine <=> 4-Methyl-2-oxopentanoate. L-Leucine + H2O + NAD+ <=> 4-Methyl-2-oxopentanoate + Ammonia + NADH + H+ (R01088, EC 1.4.1.9). Catalysed by leucine dehydrogenase: bcd.
  L-Leucine <=> 4-Methyl-2-oxopentanoate. L-Leucine + 2-Oxoglutarate <=> 4-Methyl-2-oxopentanoate + L-Glutamate (R01090, EC 2.6.1.42). Catalysed by branched-chain amino acid aminotransferase: MUN87_02220.

The pathway described above: Valine, leucine and isoleucine biosynthesis - Gracilibacillus salinarum
KEGG pathway gsm00290
Class: Metabolism > Amino acid metabolism

Modules complete in this genome:
  Valine/isoleucine biosynthesis, pyruvate => valine / 2-oxobutanoate => isoleucine (M00019)
  Isoleucine biosynthesis, threonine => 2-oxobutanoate => isoleucine (M00570)
  Leucine biosynthesis, 2-oxoisovalerate => 2-oxoisocaproate (M00432)
